PLC beta mediated events

Organism: Schizosaccharomyces pombe
Source: Reactome R-SPO-112043

Inferred computationally, by protein orthology, from the curated human pathway; names of forms and residue numbers follow that pathway's proteins.

Part of: G-protein mediated events
Child pathways:
- Ca-dependent events

Evidence (PubMed): 9218123, 1335363, 16183910

Genes (sub-pathways included) (8): SPBC1348.10c, cgs1, pka1, plb1, plb2, plb3, plb4, plb5